Vradi05g14650 targets
Vigna radiata, PlantRegMap

Method: promoter motif matches that lie in conserved elements or pass the FunTFBS conservation filter

Targets with a functional binding site (FunTFBS) (13):
Vradi0153s00440 Vradi0190s00230 Vradi03g01300 Vradi03g06800 Vradi05g15040 Vradi05g21560 Vradi05g23400 Vradi07g28000 Vradi08g16500 Vradi08g16870 Vradi08g21770 Vradi10g04430 Vradi10g11640

Targets with a motif in a conserved element (81):
Vradi08g06500, Vradi07g02510, Vradi07g27980, Vradi03g01800, Vradi07g10700, Vradi02g10480, Vradi02g00540, Vradi02g05850, Vradi0183s00290, Vradi02g03850, Vradi10g11820, Vradi06g00230, Vradi07g00160, Vradi04g09890, Vradi11g04930, Vradi02g14250, Vradi01g04100, Vradi05g11380, Vradi11g03820, Vradi06g03720, Vradi0167s00210, Vradi05g20810, Vradi0122s00380, Vradi08g04740, Vradi0207s00060,
Vradi08g13880, Vradi03g05830, Vradi05g23580, Vradi07g05740, Vradi07g04450, Vradi05g20400, Vradi10g02070, Vradi07g28550, Vradi09g04340, Vradi01g02700, Vradi08g16590, Vradi01g11180, Vradi06g14500, Vradi01g01050, Vradi05g11150, Vradi03g01230, Vradi0390s00020, Vradi09g06200, Vradi01g07120, Vradi0369s00030, Vradi05g14480, Vradi0233s00090, Vradi02g08700, Vradi07g09400, Vradi0380s00180,
Vradi06g05100, Vradi04g01740, Vradi09g03470, Vradi09g09790, Vradi08g08590, Vradi02g03640, Vradi01g08720, Vradi07g13720, Vradi10g01180, Vradi11g04340, Vradi06g05720, Vradi06g04300, Vradi05g23550, Vradi05g18060, Vradi10g08940, Vradi05g13700, Vradi0349s00150, Vradi10g12790, Vradi0380s00060, Vradi03g04980, Vradi0215s00320, Vradi03g04160, Vradi07g23440, Vradi0169s00010, Vradi0332s00030,
Vradi07g23240, Vradi08g02910, Vradi02g07500, Vradi08g07000, Vradi01g03110, Vradi07g23010
